Valine, leucine, and isoleucine metabolism in Buchnera aphidicola str G002 Myzus persicae
Subsystem of EMBL GEMs Buchnera aphidicola str G002 Myzus persicae, a genome-scale metabolic model of Buchnera aphidicola str G002 Myzus persicae. It holds 13 reactions and 8 genes.
The model file names no subsystems; reactions are grouped by the subsystem or pathway that their identifiers have in BiGG, VMH, KEGG or MetaCyc, so a group may be only a fragment of its pathway.

reaction | equation | compartment | EC | gene rule | PMID
2-aceto-2-hydroxybutanoate synthase | 2-Oxobutanoate + H+ + Pyruvate => (S)-2-Aceto-2-hydroxybutanoate + CO2 | cytosol | 2.2.1.6 | WP_025368866.1 and WP_025368867.1 | -
Ketol-acid reductoisomerase (2-Acetolactate) | (S)-2-Aceto-2-hydroxybutanoate + H+ + NADPH <=> (R)-2,3-Dihydroxy-3-methylpentanoate + NADP+ | cytosol | 1.1.1.86 | WP_025369210.1 | -
Dihydroxy-acid dehydratase (2,3-dihydroxy-3-methylpentanoate) | (R)-2,3-Dihydroxy-3-methylpentanoate => (S)-3-Methyl-2-oxopentanoate + H2O | cytosol | 4.2.1.9 | WP_025369211.1 | -
Isoleucine transaminase | 2-Oxoglutarate + L-Isoleucine <=> (S)-3-Methyl-2-oxopentanoate + L-Glutamate | cytosol | 2.6.1.42 | - | -
Acetolactate synthase | H+ + 2 Pyruvate => (S)-2-Acetolactate + CO2 | cytosol | 2.2.1.6 | WP_025368866.1 and WP_025368867.1 | -
Ketol-acid reductoisomerase (2,3-dihydroxy-3-methylbutanoate) | (R)-2,3-Dihydroxy-3-methylbutanoate + NADP+ <=> (S)-2-Acetolactate + H+ + NADPH | cytosol | 1.1.1.86 | WP_025369210.1 | -
Dihydroxy-acid dehydratase (2,3-dihydroxy-3-methylbutanoate) | (R)-2,3-Dihydroxy-3-methylbutanoate => 3-Methyl-2-oxobutanoate + H2O | cytosol | 4.2.1.9 | WP_025369211.1 | -
2-isopropylmalate synthase | 3-Methyl-2-oxobutanoate + Acetyl-CoA + H2O => 3-Carboxy-3-hydroxy-4-methylpentanoate + CoA + H+ | cytosol | 2.3.3.13 | WP_025369223.1 | -
2-isopropylmalate hydratase | 2-Isopropylmaleate + H2O <=> 3-Carboxy-3-hydroxy-4-methylpentanoate | cytosol | 4.2.1.33 | WP_025369225.1 and WP_025369226.1 | -
3-isopropylmalate dehydrogenase | 3-Carboxy-2-hydroxy-4-methylpentanoate + NAD+ => 3-Carboxy-4-methyl-2-oxopentanoate + H+ + NADH | cytosol | 1.1.1.85 | WP_025369224.1 | -
2-Oxo-4-methyl-3-carboxypentanoate decarboxylation | 3-Carboxy-4-methyl-2-oxopentanoate + H+ => 4-Methyl-2-oxopentanoate + CO2 | cytosol | 1.1.1.85 | WP_025369224.1 (can also be spontaneous) | -
L leucine dehydrogenase | H2O + L-Leucine + NAD+ <=> 4-Methyl-2-oxopentanoate + H+ + NADH + Ammonium | cytosol | 1.4.1.9 | - | -
3-isopropylmalate dehydratase | 3-Carboxy-2-hydroxy-4-methylpentanoate <=> 2-Isopropylmaleate + H2O | cytosol | 4.2.1.33 | WP_025369225.1 and WP_025369226.1 | -

Genes: WP_025368866.1, WP_025368867.1, WP_025369211.1, WP_025369224.1, WP_025369225.1, WP_025369226.1, WP_025369223.1, WP_025369210.1